Proteasomal Pup-dependent pathway in Bifidobacterium mongoliense DSM 21395

Class: Protein degradation. Proteins placed by automatic annotation (unreviewed entries).

Other members. Genes: BMON_0095 (A0A087CAC7)
